Metabolic network seed_Seed243274_1 of Thermotoga maritima (strain ATCC 43589 / DSM 3109 / JCM 10099 / NBRC 100826 / MSB8): one group of reactions.

- L-Phenylalanine:2-oxoglutarate aminotransferase (rxn00493): 2-oxoglutarate + L-phenylalanine <=> 3-phenylpyruvate + L-glutamate [cytoplasm]. Genes: peg.1030
- L-tyrosine:2-oxoglutarate aminotransferase (rxn00527): 2-oxoglutarate + L-tyrosine <=> 3-(4-hydroxyphenyl)pyruvate + L-glutamate [cytoplasm]. Genes: peg.1030
- L-glutamine:D-fructose-6-phosphate isomerase (deaminating) (rxn00555): beta-D-fructose 6-phosphate + L-glutamine <=> alpha-D-glucosamine 6-phosphate + L-glutamate [cytoplasm]. Genes: peg.147
- 4-Hydroxy-L-glutamate:2-oxoglutarate aminotransferase (rxn02339): 4-hydroxy-2-oxoglutarate + L-glutamate <=> 2-oxoglutarate + (4S)-4-hydroxy-L-glutamate [cytoplasm]. Genes: peg.1682 or peg.1244
- L-Isoleucine:2-oxoglutarate aminotransferase (rxn01575): (S)-3-methyl-2-oxopentanoate + L-glutamate <=> L-isoleucine + 2-oxoglutarate [cytoplasm]. Genes: peg.824
- L-Aspartate:2-oxoglutarate aminotransferase (rxn00260): L-aspartate + 2-oxoglutarate <=> oxaloacetate + L-glutamate [cytoplasm]. Genes: peg.1682 or peg.1244
- L-Leucine:2-oxoglutarate aminotransferase (rxn00806): L-leucine + 2-oxoglutarate <=> 4-methyl-2-oxopentanoate + L-glutamate [cytoplasm]. Genes: peg.824
- N2-Acetyl-L-ornithine:2-oxoglutarate aminotransferase (rxn01637): N-acetyl-L-glutamate 5-semialdehyde + L-glutamate <=> 2-oxoglutarate + N(2)-acetyl-L-ornithine [cytoplasm]. Genes: peg.1766
- R04467 (rxn03086): 2-oxoglutarate + N-acetyl-(2S,6S)-2,6-diaminopimelate <=> L-2-acetamido-6-oxoheptanedioate + L-glutamate [cytoplasm]
- chorismate:L-glutamine aminotransferase (rxn01257): 4-amino-4-deoxychorismate + L-glutamate <=> chorismate + L-glutamine [cytoplasm]. Genes: peg.140
- 5-Amino-2-oxopentanoate:2-oxoglutarate aminotransferase (rxn02320): 2-oxoglutarate + L-histidinol phosphate <=> 3-(imidazol-4-yl)-2-oxopropyl phosphate + L-glutamate [cytoplasm]. Genes: peg.1030
- L-Valine:2-oxoglutarate aminotransferase (rxn00903): L-valine + 2-oxoglutarate <=> 3-methyl-2-oxobutanoate + L-glutamate [cytoplasm]. Genes: peg.824

Group: Transferases: transferring nitrogenous groups (EC 2.6)
